Organism: Rhodospirillum centenum SW. Proteins placed by automatic annotation (unreviewed entries).

Sub-pathway: isopentenyl diphosphate from 1-deoxy-D-xylulose 5-phosphate
Step 3 of 6: 4-(cytidine 5'-diphospho)-2-C-methyl-D-erythritol kinase (EC 2.7.1.148). Genes: ispE (RC1_3179, B6IW69)
  4-CDP-2-C-methyl-D-erythritol + ATP = 4-CDP-2-C-methyl-D-erythritol 2-phosphate + ADP + H(+) [RHEA:18437]
Step 4 of 6: 2-C-methyl-D-erythritol 2,4-cyclodiphosphate synthase (EC 4.6.1.12); 2-C-methyl-D-erythritol 4-phosphate cytidylyltransferase (EC 2.7.7.60). Genes: ispDF (RC1_0126, B6IQ39)
  4-CDP-2-C-methyl-D-erythritol 2-phosphate = 2-C-methyl-D-erythritol 2,4-cyclic diphosphate + CMP [RHEA:23864]
  2-C-methyl-D-erythritol 4-phosphate + CTP + H(+) = 4-CDP-2-C-methyl-D-erythritol + diphosphate [RHEA:13429]
Step 5 of 6: (E)-4-hydroxy-3-methylbut-2-enyl-diphosphate synthase (flavodoxin) (EC 1.17.7.3). Genes: ispG (RC1_2641, B6IUT4)
  (2E)-4-hydroxy-3-methylbut-2-enyl diphosphate + oxidized [flavodoxin] + H2O + 2 H(+) = 2-C-methyl-D-erythritol 2,4-cyclic diphosphate + reduced [flavodoxin] [RHEA:43604]
Step 6 of 6: 4-hydroxy-3-methylbut-2-enyl diphosphate reductase (EC 1.17.7.4). Genes: ispH (RC1_3654, B6IXH9)
  dimethylallyl diphosphate + 2 oxidized [2Fe-2S]-[ferredoxin] + H2O = (2E)-4-hydroxy-3-methylbut-2-enyl diphosphate + 2 reduced [2Fe-2S]-[ferredoxin] + 2 H(+) [RHEA:24825]
  isopentenyl diphosphate + 2 oxidized [2Fe-2S]-[ferredoxin] + H2O = (2E)-4-hydroxy-3-methylbut-2-enyl diphosphate + 2 reduced [2Fe-2S]-[ferredoxin] + 2 H(+) [RHEA:24488]

Pathway: isopentenyl diphosphate biosynthesis via DXP pathway (isoprenoid biosynthesis) in Rhodospirillum centenum SW.
